Nitrate reduction (assimilation) in Mycobacterium helveticum

Class: Nitrogen metabolism. Proteins placed by automatic annotation (unreviewed entries).

Member: assimilatory sulfite reductase (ferredoxin) (EC 1.8.7.1). Genes: nirB (FPZ47_11765, A0A557XU61)
  hydrogen sulfide + 6 oxidized [2Fe-2S]-[ferredoxin] + 3 H2O = sulfite + 6 reduced [2Fe-2S]-[ferredoxin] + 7 H(+) [RHEA:23132]
